Pathway: Glycerolipid metabolism - Delftia sp. Cs1-4
KEGG pathway del00561
Organism: Delftia sp. Cs1-4 (Prokaryotes > Bacteria > Betaproteobacteria > Delftia)
The steps and any description are KEGG's general ones. This genome's genes are matched to them by orthology.
Class: Metabolism > Lipid metabolism

[Reactions]
* 1-Acyl-sn-glycerol 3-phosphate => Phosphatidate. Phosphatidate + CoA <=> 1-Acyl-sn-glycerol 3-phosphate + Acyl-CoA (R02241, EC 2.3.1.51). Catalysed by 1-acyl-sn-glycerol-3-phosphate acyltransferase: DelCs14_4951, DelCs14_5226.
* Glycerol => sn-Glycerol 3-phosphate. ATP + Glycerol <=> ADP + sn-Glycerol 3-phosphate (R00847, EC 2.7.1.30). Catalysed by glycerol kinase: DelCs14_5393, DelCs14_5499.
* Acyl phosphate + sn-Glycerol 3-phosphate => 1-Acyl-sn-glycerol 3-phosphate. Acyl phosphate + sn-Glycerol 3-phosphate <=> 1-Acyl-sn-glycerol 3-phosphate + Orthophosphate (R12241, EC 2.3.1.275). Catalysed by acyl phosphate:glycerol-3-phosphate acyltransferase: DelCs14_2065.
* 1,2-Diacyl-sn-glycerol => Phosphatidate. ATP + 1,2-Diacyl-sn-glycerol <=> ADP + Phosphatidate (R02240, EC 2.7.1.107). Catalysed by diacylglycerol kinase (ATP): DelCs14_1979.
* D-Glyceraldehyde <=> D-Glycerate. D-Glyceraldehyde + NAD+ + H2O <=> D-Glycerate + NADH + H+ (R01752, EC 1.2.1.3). Catalysed by aldehyde dehydrogenase (NAD+): DelCs14_0339, DelCs14_1969.
* D-Glycerate => 2-Phospho-D-glycerate. D-Glycerate + ATP <=> 2-Phospho-D-glycerate + ADP (R08572, EC 2.7.1.165). Catalysed by glycerate 2-kinase: DelCs14_4569.
* Glycerol <=> D-Glyceraldehyde. Glycerol + NADP+ <=> D-Glyceraldehyde + NADPH + H+ (R01041, EC 1.1.1.2). Catalysed by alcohol dehydrogenase (NADP+): DelCs14_0761.
* Acyl-[acyl-carrier protein] => Acyl phosphate. Acyl-[acyl-carrier protein] + Orthophosphate <=> Acyl phosphate + Acyl-carrier protein (R12240, EC 2.3.1.274). Catalysed by phosphate acyltransferase: DelCs14_1341.
